Mitsuaria_sp__H24L5A_SEED_model (LuisSoares/MMinte): Thiamine metabolism
Organism: Mitsuaria sp. H24L5A
5 reactions and 4 genes.
The model file names no subsystems; reactions are grouped by the subsystem or pathway that their identifiers have in BiGG, VMH, KEGG or MetaCyc, so a group may be only a fragment of its pathway.

1. ATP:4-amino-5-hydroxymethyl-2-methylpyrimidine 5-phosphotransferase, EC 2.7.1.49
   ATP + Toxopyrimidine <=> ADP + H+ + 4-Amino-5-phosphomethyl-2-methylpyrimidine  (cytosol_0)
   Genes: fig|557855.3.peg.4601

2. ATP:4-amino-2-methyl-5-phosphomethylpyrimidine phosphotransferase, EC 2.7.4.7
   ATP + H+ + 4-Amino-5-phosphomethyl-2-methylpyrimidine <=> ADP + 4-Amino-2-methyl-5-diphosphomethylpyrimidine  (cytosol_0)
   Genes: fig|557855.3.peg.4601

3. glycine oxidase, EC 1.4.3.19
   Glycine => 3 H+ + Iminoglycine  (cytosol_0)
   Genes: fig|557855.3.peg.715

4. 1-Deoxy-D-xylulose-5-phosphate pyruvate-lyase (carboxylating), EC 2.2.1.7
   Pyruvate + H+ + Glyceraldehyde3-phosphate => CO2 + 1-deoxy-D-xylulose5-phosphate  (cytosol_0)
   Genes: fig|557855.3.peg.485

5. ATP:thiamin-phosphate phosphotransferase, EC 2.7.4.16
   ATP + H+ + Thiamine phosphate <=> ADP + TPP  (cytosol_0)
   Genes: fig|557855.3.peg.3722